Exchange/demand reaction in Blautia wexlerae ERR1204036
Subsystem of AGORA2 Blautia wexlerae ERR1204036, a genome-scale metabolic model of Blautia wexlerae ERR1204036, version 2.01. It holds 122 reactions and 116 genes.

1. Demand for ATP, Cytosolic
   ATP + H2O => ADP + H+ + phosphate  (cytosol)

2. DNA replication
   => DNA replication  (cytosol)
   Genes: ERR1204036.contigs.RAST.CDS.3552 and unknown gene and (ERR1204036.contigs.RAST.CDS.1185 or ERR1204036.contigs.RAST.CDS.2658 or ERR1204036.contigs.RAST.CDS.898) and ERR1204036.contigs.RAST.CDS.1700 and (ERR1204036.contigs.RAST.CDS.3370 or ERR1204036.contigs.RAST.CDS.367) and (ERR1204036.contigs.RAST.CDS.3354 or ERR1204036.contigs.RAST.CDS.1214 or ERR1204036.contigs.RAST.CDS.2824) and unknown gene and ERR1204036.contigs.RAST.CDS.325 and ERR1204036.contigs.RAST.CDS.3595 and ERR1204036.contigs.RAST.CDS.3594 and (ERR1204036.contigs.RAST.CDS.2131 or ERR1204036.contigs.RAST.CDS.1831 or ERR1204036.contigs.RAST.CDS.258) and ERR1204036.contigs.RAST.CDS.266 and (ERR1204036.contigs.RAST.CDS.2931 or ERR1204036.contigs.RAST.CDS.622 or ERR1204036.contigs.RAST.CDS.3686 or ERR1204036.contigs.RAST.CDS.3687) and (ERR1204036.contigs.RAST.CDS.2180 or ERR1204036.contigs.RAST.CDS.2106) and unknown gene and ERR1204036.contigs.RAST.CDS.2737 and ERR1204036.contigs.RAST.CDS.2919 and (ERR1204036.contigs.RAST.CDS.2713 or ERR1204036.contigs.RAST.CDS.1372) and unknown gene and (ERR1204036.contigs.RAST.CDS.2714 or ERR1204036.contigs.RAST.CDS.1371) and ERR1204036.contigs.RAST.CDS.2718 and ERR1204036.contigs.RAST.CDS.3669 and ERR1204036.contigs.RAST.CDS.2739

3. Protein biosynthesis
   => Protein biosynthesis  (cytosol)
   Genes: unknown gene and ERR1204036.contigs.RAST.CDS.3506 and ERR1204036.contigs.RAST.CDS.1265 and ERR1204036.contigs.RAST.CDS.2997 and ERR1204036.contigs.RAST.CDS.368 and unknown gene and ERR1204036.contigs.RAST.CDS.897 and ERR1204036.contigs.RAST.CDS.3588 and ERR1204036.contigs.RAST.CDS.3719 and ERR1204036.contigs.RAST.CDS.2448 and ERR1204036.contigs.RAST.CDS.2984 and ERR1204036.contigs.RAST.CDS.3671 and ERR1204036.contigs.RAST.CDS.2982 and ERR1204036.contigs.RAST.CDS.2500 and ERR1204036.contigs.RAST.CDS.1929 and ERR1204036.contigs.RAST.CDS.2981 and ERR1204036.contigs.RAST.CDS.3134 and ERR1204036.contigs.RAST.CDS.3587 and ERR1204036.contigs.RAST.CDS.2988 and ERR1204036.contigs.RAST.CDS.3542 and ERR1204036.contigs.RAST.CDS.2986 and ERR1204036.contigs.RAST.CDS.2453 and ERR1204036.contigs.RAST.CDS.657 and ERR1204036.contigs.RAST.CDS.3005 and (ERR1204036.contigs.RAST.CDS.1600 or ERR1204036.contigs.RAST.CDS.2363) and ERR1204036.contigs.RAST.CDS.3504 and ERR1204036.contigs.RAST.CDS.2995 and ERR1204036.contigs.RAST.CDS.2983 and ERR1204036.contigs.RAST.CDS.1739 and ERR1204036.contigs.RAST.CDS.3009 and ERR1204036.contigs.RAST.CDS.2373 and ERR1204036.contigs.RAST.CDS.2330 and ERR1204036.contigs.RAST.CDS.2985 and ERR1204036.contigs.RAST.CDS.3557 and ERR1204036.contigs.RAST.CDS.1598 and ERR1204036.contigs.RAST.CDS.2992 and ERR1204036.contigs.RAST.CDS.1464 and ERR1204036.contigs.RAST.CDS.3589 and ERR1204036.contigs.RAST.CDS.2990 and ERR1204036.contigs.RAST.CDS.3733 and ERR1204036.contigs.RAST.CDS.1599 and ERR1204036.contigs.RAST.CDS.3734 and ERR1204036.contigs.RAST.CDS.3720 and ERR1204036.contigs.RAST.CDS.2999 and ERR1204036.contigs.RAST.CDS.3006 and ERR1204036.contigs.RAST.CDS.1597 and ERR1204036.contigs.RAST.CDS.2595 and unknown gene and ERR1204036.contigs.RAST.CDS.2379 and ERR1204036.contigs.RAST.CDS.2998 and ERR1204036.contigs.RAST.CDS.2362 and ERR1204036.contigs.RAST.CDS.2991 and ERR1204036.contigs.RAST.CDS.2625 and ERR1204036.contigs.RAST.CDS.1933 and ERR1204036.contigs.RAST.CDS.1382 and ERR1204036.contigs.RAST.CDS.366 and ERR1204036.contigs.RAST.CDS.3004 and ERR1204036.contigs.RAST.CDS.2993 and ERR1204036.contigs.RAST.CDS.2624 and ERR1204036.contigs.RAST.CDS.2329 and ERR1204036.contigs.RAST.CDS.2996 and ERR1204036.contigs.RAST.CDS.3007 and ERR1204036.contigs.RAST.CDS.2740 and ERR1204036.contigs.RAST.CDS.2987 and ERR1204036.contigs.RAST.CDS.363 and ERR1204036.contigs.RAST.CDS.974 and ERR1204036.contigs.RAST.CDS.2979 and ERR1204036.contigs.RAST.CDS.1699 and ERR1204036.contigs.RAST.CDS.1726 and ERR1204036.contigs.RAST.CDS.2501 and ERR1204036.contigs.RAST.CDS.2935 and ERR1204036.contigs.RAST.CDS.2994 and ERR1204036.contigs.RAST.CDS.2758 and ERR1204036.contigs.RAST.CDS.2980 and ERR1204036.contigs.RAST.CDS.3571 and ERR1204036.contigs.RAST.CDS.2989 and ERR1204036.contigs.RAST.CDS.1941

4. RNA transcription
   => RNA transcription  (cytosol)
   Genes: unknown gene and ERR1204036.contigs.RAST.CDS.3008 and ERR1204036.contigs.RAST.CDS.3551 and ERR1204036.contigs.RAST.CDS.3560 and ERR1204036.contigs.RAST.CDS.2823 and unknown gene and ERR1204036.contigs.RAST.CDS.3730 and unknown genes and ERR1204036.contigs.RAST.CDS.3731 and ERR1204036.contigs.RAST.CDS.339 and ERR1204036.contigs.RAST.CDS.2741 and ERR1204036.contigs.RAST.CDS.1374

Boundary reactions, cytosol, leaves the system: 4-Hydroxy-benzyl alcohol; 5-deoxyribose; Hydroquinone; Biotin.

Boundary reactions, cytosol, both ways: 4,5-dihydroxy-2,3-pentanedione; Produced biomass; Peptidoglycan polymer (n-1 subunits).

Boundary reactions, extracellular space, both ways: meso-2,6-Diaminoheptanedioate; Acetate; Acetaldehyde; N-acetyl-D-glucosamine; Adenosylcobalamin; L-alanine; L-alanyl-L-aspartate; L-alanyl-L-glutamine; L-alanyl-L-glutamate; L-alanylglycine; L-alanyl-L-histidine; L-alanyl-L-leucine; L-alanyl-L-threonine; L-arabinose; Arabinotriose; Arbutin; Biotin; calcium(2+); Cob(I)alamin; Cob(II)alamin; Cadmium; L-cysteinylglycine; Chloride; Carbon dioxide; Co2+; Cu2+; laurate; Dextrin; 2-deoxy-D-ribose; Ethanol; Fe2+; Fe3+; Folate; Formate; D-Fructose; Fumarate; D-Galactose; galactitol; D-Glucosamine; D-glucose; L-glutamine; L-glutamate; Glycyl-L-asparagine; Glycyl-L-aspartate; Glycerol 3-phosphate; Gly-Cys; Glycyl-L-glutamine; Glycyl-L-glutamate; Glycylleucine; Glycyl-L-methionine; Glycylphenylalanine; Glycylproline; Glycyl-L-tyrosine; proton; Hydrogen; Water; Hg2+; L-histidine; Hypoxanthine; L-isoleucine; potassium; D-lactate; L-lactate; L-leucine; Maltose; Maltohexaose; maltotriose; D-Mannose; D-Methionine; L-methionine; L-methionyl-L-alanine; L-methionine-R-sulfoxide; L-Methionine Sulfoxide; magnesium; Mn2+; D-Mannitol; Molybdate; Menaquinone 7; Sodium; Ammonium; Nitrite; Nitrate; O2; octadecanoate (n-C18:0); Lead; L-phenylalanine; Protoheme; hydrogenphosphate; (R)-Pantothenate; L-proline; Putrescine; D-ribose; Riboflavin; Salicin; D-glucitol; L-serine; Siroheme; sulfate; Spermidine; Succinate; Sucrose; Taurine; Trehalose; thiosulfate(2-); tetradecanoate (n-C14:0); L-tyrosine; Urea; L-valine; Xanthine; aldehydo-D-xylose; Zinc.

Genes: ERR1204036.contigs.RAST.CDS.3552, ERR1204036.contigs.RAST.CDS.1185, ERR1204036.contigs.RAST.CDS.2658, ERR1204036.contigs.RAST.CDS.898, ERR1204036.contigs.RAST.CDS.1700, ERR1204036.contigs.RAST.CDS.3370, ERR1204036.contigs.RAST.CDS.367, ERR1204036.contigs.RAST.CDS.3354, ERR1204036.contigs.RAST.CDS.1214, ERR1204036.contigs.RAST.CDS.2824, ERR1204036.contigs.RAST.CDS.325, ERR1204036.contigs.RAST.CDS.3595, ERR1204036.contigs.RAST.CDS.3594, ERR1204036.contigs.RAST.CDS.2131, ERR1204036.contigs.RAST.CDS.1831, ERR1204036.contigs.RAST.CDS.258, ERR1204036.contigs.RAST.CDS.266, ERR1204036.contigs.RAST.CDS.2931, ERR1204036.contigs.RAST.CDS.622, ERR1204036.contigs.RAST.CDS.3686, ERR1204036.contigs.RAST.CDS.3687, ERR1204036.contigs.RAST.CDS.2180, ERR1204036.contigs.RAST.CDS.2106, ERR1204036.contigs.RAST.CDS.2737, ERR1204036.contigs.RAST.CDS.2919, ERR1204036.contigs.RAST.CDS.2713, ERR1204036.contigs.RAST.CDS.1372, ERR1204036.contigs.RAST.CDS.2714, ERR1204036.contigs.RAST.CDS.1371, ERR1204036.contigs.RAST.CDS.2718, ERR1204036.contigs.RAST.CDS.3669, ERR1204036.contigs.RAST.CDS.2739, ERR1204036.contigs.RAST.CDS.3506, ERR1204036.contigs.RAST.CDS.1265, ERR1204036.contigs.RAST.CDS.2997, ERR1204036.contigs.RAST.CDS.368, ERR1204036.contigs.RAST.CDS.897, ERR1204036.contigs.RAST.CDS.3588, ERR1204036.contigs.RAST.CDS.3719, ERR1204036.contigs.RAST.CDS.2448, ERR1204036.contigs.RAST.CDS.2984, ERR1204036.contigs.RAST.CDS.3671, ERR1204036.contigs.RAST.CDS.2982, ERR1204036.contigs.RAST.CDS.2500, ERR1204036.contigs.RAST.CDS.1929, ERR1204036.contigs.RAST.CDS.2981, ERR1204036.contigs.RAST.CDS.3134, ERR1204036.contigs.RAST.CDS.3587, ERR1204036.contigs.RAST.CDS.2988, ERR1204036.contigs.RAST.CDS.3542, ERR1204036.contigs.RAST.CDS.2986, ERR1204036.contigs.RAST.CDS.2453, ERR1204036.contigs.RAST.CDS.657, ERR1204036.contigs.RAST.CDS.3005, ERR1204036.contigs.RAST.CDS.1600, ERR1204036.contigs.RAST.CDS.2363, ERR1204036.contigs.RAST.CDS.3504, ERR1204036.contigs.RAST.CDS.2995, ERR1204036.contigs.RAST.CDS.2983, ERR1204036.contigs.RAST.CDS.1739, ERR1204036.contigs.RAST.CDS.3009, ERR1204036.contigs.RAST.CDS.2373, ERR1204036.contigs.RAST.CDS.2330, ERR1204036.contigs.RAST.CDS.2985, ERR1204036.contigs.RAST.CDS.3557, ERR1204036.contigs.RAST.CDS.1598, ERR1204036.contigs.RAST.CDS.2992, ERR1204036.contigs.RAST.CDS.1464, ERR1204036.contigs.RAST.CDS.3589, ERR1204036.contigs.RAST.CDS.2990, ERR1204036.contigs.RAST.CDS.3733, ERR1204036.contigs.RAST.CDS.1599, ERR1204036.contigs.RAST.CDS.3734, ERR1204036.contigs.RAST.CDS.3720, ERR1204036.contigs.RAST.CDS.2999, ERR1204036.contigs.RAST.CDS.3006, ERR1204036.contigs.RAST.CDS.1597, ERR1204036.contigs.RAST.CDS.2595, ERR1204036.contigs.RAST.CDS.2379, ERR1204036.contigs.RAST.CDS.2998, ERR1204036.contigs.RAST.CDS.2362, ERR1204036.contigs.RAST.CDS.2991, ERR1204036.contigs.RAST.CDS.2625, ERR1204036.contigs.RAST.CDS.1933, ERR1204036.contigs.RAST.CDS.1382, ERR1204036.contigs.RAST.CDS.366, ERR1204036.contigs.RAST.CDS.3004, ERR1204036.contigs.RAST.CDS.2993, ERR1204036.contigs.RAST.CDS.2624, ERR1204036.contigs.RAST.CDS.2329, ERR1204036.contigs.RAST.CDS.2996, ERR1204036.contigs.RAST.CDS.3007, ERR1204036.contigs.RAST.CDS.2740, ERR1204036.contigs.RAST.CDS.2987, ERR1204036.contigs.RAST.CDS.363, ERR1204036.contigs.RAST.CDS.974, ERR1204036.contigs.RAST.CDS.2979, ERR1204036.contigs.RAST.CDS.1699, ERR1204036.contigs.RAST.CDS.1726, ERR1204036.contigs.RAST.CDS.2501, ERR1204036.contigs.RAST.CDS.2935, ERR1204036.contigs.RAST.CDS.2994, ERR1204036.contigs.RAST.CDS.2758, ERR1204036.contigs.RAST.CDS.2980, ERR1204036.contigs.RAST.CDS.3571, ERR1204036.contigs.RAST.CDS.2989, ERR1204036.contigs.RAST.CDS.1941, ERR1204036.contigs.RAST.CDS.3008, ERR1204036.contigs.RAST.CDS.3551, ERR1204036.contigs.RAST.CDS.3560, ERR1204036.contigs.RAST.CDS.2823, ERR1204036.contigs.RAST.CDS.3730, ERR1204036.contigs.RAST.CDS.3731, ERR1204036.contigs.RAST.CDS.339, ERR1204036.contigs.RAST.CDS.2741, ERR1204036.contigs.RAST.CDS.1374